MapMan bin: Cell wall organisation > pectin > rhamnogalacturonan I
Species: Zoysia japonica ssp. nagirizaki
Database: MapMan bin assignment (PLAZA 5.0)
Identifier: 21.3.2
Parent bin: Cell wall organisation > pectin
Child terms with annotated genes: Cell wall organisation > pectin > rhamnogalacturonan I > biosynthesis (6); Cell wall organisation > pectin > rhamnogalacturonan I > modification and degradation (20)

Cell wall organisation > pectin > rhamnogalacturonan I > biosynthesis (6):
Zjn_sc00093.1.g01340.1.am.mkhc Zjn_sc00007.1.g06200.1.sm.mkhc Zjn_sc00206.1.g00050.1.sm.mkhc Zjn_sc00008.1.g04970.1.sm.mk Zjn_sc00022.1.g03400.1.sm.mkhc Zjn_sc00007.1.g06980.1.sm.mk

Cell wall organisation > pectin > rhamnogalacturonan I > modification and degradation (20):
Zjn_sc00001.1.g00420.1.am.mkhc Zjn_sc00002.1.g03370.1.am.mkhc Zjn_sc00002.1.g07680.1.sm.mkhc Zjn_sc00003.1.g06000.1.am.mk Zjn_sc00004.1.g11330.1.sm.mkhc Zjn_sc00005.1.g02590.1.am.mk Zjn_sc00007.1.g04530.1.sm.mkhc Zjn_sc00007.1.g04540.1.sm.mkhc Zjn_sc00008.1.g06720.1.am.mk Zjn_sc00021.1.g02020.1.am.mkhc Zjn_sc00022.1.g01030.1.sm.mkhc Zjn_sc00028.1.g03200.1.sm.mkhc Zjn_sc00047.1.g02940.1.am.mk Zjn_sc00052.1.g00040.1.am.mk Zjn_sc00056.1.g03180.1.am.mkhc Zjn_sc00067.1.g00320.1.sm.mkhc Zjn_sc00069.1.g02970.1.am.mk Zjn_sc00082.1.g00710.1.am.mk Zjn_sc00096.1.g00500.1.am.mk Zjn_sc00167.1.g00330.1.sm.mkhc
